# Enzyme classification > EC_6 ligases > EC_6.3 ligase forming carbon-nitrogen bond

Organism: Oryza sativa Kitaake
Source: MapMan bin assignment (PLAZA 5.0)

Genes assigned to this bin (1):
- OsKitaake03g094600

Identifier: 50.6.3
Parent bin: Enzyme classification > EC_6 ligases
